A KEGG organism pathway
Organism: Lacrimispora xylanolytica (Prokaryotes > Bacteria > Clostridia > Lacrimispora)
Projected from a reference pathway through KEGG orthologs, so not all of it need apply to this organism.

[Reactions]
myo-Inositol <=> 2,4,6/3,5-Pentahydroxycyclohexanone. myo-Inositol + NAD+ <=> 2,4,6/3,5-Pentahydroxycyclohexanone + NADH + H+ (R01183, EC 1.1.1.18). Catalysed by myo-inositol 2-dehydrogenase / D-chiro-inositol 1-dehydrogenase: iolG (OW255_01960).
2,4,6/3,5-Pentahydroxycyclohexanone <=> 3D-3,5/4-Trihydroxycyclohexane-1,2-dione. 2,4,6/3,5-Pentahydroxycyclohexanone <=> 3D-3,5/4-Trihydroxycyclohexane-1,2-dione + H2O (R02782, EC 4.2.1.44). Catalysed by inosose dehydratase: iolE (OW255_01955).
3D-3,5/4-Trihydroxycyclohexane-1,2-dione => 5-Deoxy-D-glucuronate. 3D-3,5/4-Trihydroxycyclohexane-1,2-dione + H2O <=> 5-Deoxy-D-glucuronate (R08603, EC 3.7.1.22). Catalysed by 3D-(3,5/4)-trihydroxycyclohexane-1,2-dione acylhydrolase (decyclizing): iolD (OW255_01950).
5-Deoxy-D-glucuronate <=> 2-Deoxy-5-keto-D-gluconic acid (R08503, EC 5.3.1.30). Catalysed by 5-deoxy-glucuronate isomerase: OW255_01965.
2-Deoxy-5-keto-D-gluconic acid => 2-Deoxy-5-keto-D-gluconic acid 6-phosphate. 2-Deoxy-5-keto-D-gluconic acid + ATP <=> 2-Deoxy-5-keto-D-gluconic acid 6-phosphate + ADP (R05661, EC 2.7.1.92). Catalysed by 5-dehydro-2-deoxygluconokinase: iolC (OW255_01945).
Glycerone phosphate => D-Glyceraldehyde 3-phosphate. D-Glyceraldehyde 3-phosphate <=> Glycerone phosphate (R01015, EC 5.3.1.1). Catalysed by triosephosphate isomerase (TIM): tpiA (OW255_04730).
1D-chiro-Inositol <=> 1-Keto-D-chiro-inositol. 1D-chiro-Inositol + NAD+ <=> 1-Keto-D-chiro-inositol + NADH + H+ (R09951, EC 1.1.1.369). Catalysed by myo-inositol 2-dehydrogenase / D-chiro-inositol 1-dehydrogenase: iolG.
scyllo-Inositol <=> 2,4,6/3,5-Pentahydroxycyclohexanone. scyllo-Inositol + NADP+ <=> 2,4,6/3,5-Pentahydroxycyclohexanone + NADPH + H+ (R09954, EC 1.1.1.-). Catalysed by scyllo-inositol 2-dehydrogenase (NADP+): OW255_07850.

Name of this pathway: Inositol phosphate metabolism - Lacrimispora xylanolytica
KEGG pathway lxa00562
Class: Metabolism > Carbohydrate metabolism
